Proline degradation in Aurantiacibacter gangjinensis JCM 15420

Genome GCF_001886695.1 (Alphaproteobacteria); 2 of 2 orthologous groups present.

- AdhE, Succinate-semialdehyde dehydrogenase (COG1012; EC 1.2.1.16): BMF35_RS04785 (WP_047007132.1, 476 aa), BMF35_RS06375 (WP_047007368.1, 472 aa), BMF35_RS07000 (WP_047007470.1, 481 aa), BMF35_RS07370 (WP_047005389.1, 483 aa), BMF35_RS11475 (WP_047006047.1, 479 aa), BMF35_RS11565 (WP_047006557.1, 458 aa), BMF35_RS13070 (WP_047007888.1, 497 aa)
  (1) succinate semialdehyde + NADP(+) + H2O = succinate + NADPH + 2 H(+). (2) succinate semialdehyde + NAD(+) + H2O = succinate + NADH + 2 H(+)
- PutA, Proline dehydrogenase (COG0506; EC 1.5.5.2): BMF35_RS06295 (WP_047007354.1, 1187 aa)
  L-proline + a quinone = (S)-1-pyrroline-5-carboxylate + a quinol + H(+)
